MapMan bin: Amino acid metabolism > degradation > cysteine > mercaptopyruvate sulfurtransferase
Species: Eucalyptus grandis
Database: MapMan bin assignment (PLAZA 5.0)
Identifier: 4.2.6.1
Parent bin: Amino acid metabolism > degradation > cysteine

Genes assigned to this bin (1):
- LOC104451026 (thiosulfate/3-mercaptopyruvate sulfurtransferase 1, mitochondrial)
